Tetrahydrobiopterin biosynthesis in Rhodnius neglectus

Class: Cofactor biosynthesis. Proteins placed by automatic annotation (unreviewed entries).

Other members. Genes: A0A0P4VQK5
